Organism: Lysinibacillus sphaericus. Proteins placed by automatic annotation (unreviewed entries).

Sub-pathway: dimethylallyl diphosphate from (2E)-4-hydroxy-3-methylbutenyl diphosphate
Step 1 of 1: 4-hydroxy-3-methylbut-2-enyl diphosphate reductase (EC 1.17.7.4). Genes: ispH (FC756_09765, A0A4U2Z3U7)
  isopentenyl diphosphate + 2 oxidized [2Fe-2S]-[ferredoxin] + H2O = (2E)-4-hydroxy-3-methylbut-2-enyl diphosphate + 2 reduced [2Fe-2S]-[ferredoxin] + 2 H(+) [RHEA:24488]
  dimethylallyl diphosphate + 2 oxidized [2Fe-2S]-[ferredoxin] + H2O = (2E)-4-hydroxy-3-methylbut-2-enyl diphosphate + 2 reduced [2Fe-2S]-[ferredoxin] + 2 H(+) [RHEA:24825]

Pathway: dimethylallyl diphosphate biosynthesis (isoprenoid biosynthesis) in Lysinibacillus sphaericus.
